# Fanconi anemia pathway - Gigantopelta aegis (peltospirid snail)
KEGG pathway gae03460
Organism: Gigantopelta aegis (peltospirid snail) (Eukaryotes > Animals > other Protostomes > Mollusks)
Projected from a reference pathway through KEGG orthologs, so not all of it need apply to this organism.
Class: Genetic Information Processing > Replication and repair

Interactions and regulation (reference wiring, genes placed by orthology):
The complex of 121367608 [ATRIP] + 121386375 [ATR] phosphorylates 121369843 [FANCM], 121388718 [FANCA], 121370387 [FANCG] and 121384270 [FANCI].
121369843 [FANCM] binds 121389048 [FAAP24] and 121390543 [APITD1]/121378298 [STRA13].
121389048 [FAAP24] binds 121378970 [TELO2].
121378970 [TELO2] activates 121386375 [ATR].
The complex of 121385245 [USP1] + 121377025 [WDR48] inhibits 121371479 [FANCL].
The complex of 121369843 [FANCM] + 121370387 [FANCG] + 121371479 [FANCL] + 121388718 [FANCA] + 121382288 [UBE2T] + 121390543 [APITD1]/121378298 [STRA13] + 121376001 [FANCC] + 121389048 [FAAP24] + 121389699 [HES1] group (121389699 [HES1], 121390018 [HES1], 121390093 [HES1], 121390283 [HES1], 121390372 [HES1], 121390514 [HES1], 121390695 [HES1]) + 121382377 [FANCE] + 121375901 [FANCF] ubiquitinates 121384270 [FANCI] and 121367627 [FANCD2].
121367627 [FANCD2] activates 121384627 [BRCA2] and 121385310 [FAN1].
121384627 [BRCA2] activates 121366178 [RAD51]/121372182 [RAD51].
121385310 [FAN1] activates the complex of 121382358 [MLH1] + 121379189 [PMS2].
The complex of 121384438 [BLM] + 121371895 [RMI1] + 121375788 [RMI2] + 121378775 [TOP3]/121381333 [TOP3] binds 121369843 [FANCM] and 121368279 [RFA1]/121375883 [RFA2]/121380873 [RPA3].
121367742 [BRIP1] binds 121384627 [BRCA2].
121367742 [BRIP1] activates the complex of 121382358 [MLH1] + 121379189 [PMS2].
121384627 [BRCA2] activates 121369018 [RAD51L2].

Genes:
121371842: LOW QUALITY PROTEIN: uncharacterized protein LOC121371842 [K02350; EC 2.7.7.7]
121378775: DNA topoisomerase 3-alpha-like isoform X1 [K03165; EC 5.6.2.1]
121381333: DNA topoisomerase 3-beta-1-like [K03165; EC 5.6.2.1]
121382097: uncharacterized protein LOC121382097 isoform X1 [K03510; EC 2.7.7.7]
121383511: DNA polymerase kappa-like [K03511; EC 2.7.7.7]
121389791: DNA repair protein REV1-like [K03515; EC 2.7.7.-]
121366178: LOW QUALITY PROTEIN: DNA repair protein RAD51 homolog 1-like [K04482]
121372182: DNA repair protein RAD51 homolog 1 [K04482]
121389699: transcription factor HES-1-like [K06054]
121390018: transcription factor HES-4-A-like [K06054]
121390093: transcription factor HES-1-like [K06054]
121390283: uncharacterized protein LOC121390283 [K06054]
121390372: transcription factor HES-1-like [K06054]
121390514: transcription factor HES-1-like [K06054]
121390695: protein hairy-like [K06054]
121386375: serine/threonine-protein kinase ATR-like [K06640; EC 2.7.11.1]
121368279: replication protein A 70 kDa DNA-binding subunit-like [K07466]
121382358: DNA mismatch repair protein Mlh1-like [K08734]
121384627: LOW QUALITY PROTEIN: breast cancer type 2 susceptibility protein homolog [K08775]
121370000: crossover junction endonuclease MUS81-like isoform X1 [K08991; EC 3.1.22.-]
121376509: structure-specific endonuclease subunit SLX4-like isoform X1 [K10484]
121371479: E3 ubiquitin-protein ligase FANCL-like isoform X1 [K10606; EC 2.3.2.27]
121375883: replication protein A 32 kDa subunit-like [K10739]
121380873: uncharacterized protein LOC121380873 [K10740]
121375946: DNA repair endonuclease XPF-like isoform X1 [K10848; EC 3.1.-.-]
121379189: mismatch repair endonuclease PMS2-like isoform X1 [K10858]
121369018: DNA repair protein RAD51 homolog 3-like [K10870]
121378512: crossover junction endonuclease EME1-like isoform X1 [K10882; EC 3.1.22.-]
121388718: Fanconi anemia group A protein-like [K10888]
121376001: Fanconi anemia group C protein homolog [K10890]
121367627: LOW QUALITY PROTEIN: Fanconi anemia group D2 protein-like [K10891]
121382377: uncharacterized protein LOC121382377 [K10892]
121375901: uncharacterized protein LOC121375901 [K10893]
121370387: uncharacterized protein LOC121370387 isoform X1 [K10894]
121384270: Fanconi anemia group I protein-like [K10895]
121369843: LOW QUALITY PROTEIN: Fanconi anemia group M protein-like [K10896]
121389048: Fanconi anemia core complex-associated protein 24-like isoform X1 [K10898]
121384438: Bloom syndrome protein homolog [K10901; EC 5.6.2.4]
121367608: ATR-interacting protein-like isoform X1 [K10905]
121371895: recQ-mediated genome instability protein 1-like [K10990]
121378970: telomere length regulation protein TEL2 homolog isoform X1 [K11137]
121390543: centromere protein S-like [K11511]
121385245: ubiquitin carboxyl-terminal hydrolase 1-like isoform X1 [K11832; EC 3.4.19.12]
121382288: ubiquitin-conjugating enzyme E2 T-like [K13960; EC 2.3.2.23]
121368154: structure-specific endonuclease subunit slx1-like [K15078; EC 3.6.1.-]
121378298: centromere protein X-like isoform X1 [K15360]
121377025: WD repeat-containing protein 48-like [K15361]
121367742: Fanconi anemia group J protein homolog [K15362; EC 5.6.2.3]
121385310: fanconi-associated nuclease 1-like [K15363; EC 3.1.21.-, 3.1.4.1]
121375788: uncharacterized protein LOC121375788 [K15365]
121384539: DNA polymerase nu-like [K16618; EC 2.7.7.7]
